One subsystem of EMBL GEMs Halonatronum saccharophilum DSM 13868, a genome-scale metabolic model of Halonatronum saccharophilum DSM 13868: 4 reactions and 3 genes.
The model file names no subsystems; reactions are grouped by the subsystem or pathway that their identifiers have in BiGG, VMH, KEGG or MetaCyc, so a group may be only a fragment of its pathway.

1. DCMP deaminase, EC 3.5.4.12
   DCMP + H+ + H2O <-> DUMP + Ammonium  (cytosol)
   Genes: WP_027338764.1

2. Pyrimidine-nucleoside phosphorylase (cytosine), EC 2.4.2.2
   Cytosine + Alpha-D-Ribose 1-phosphate -> Cytidine + Phosphate  (cytosol)
   Genes: WP_027340023.1

3. ITP:cytidine 5'-phosphotransferase, EC 2.7.1.48
   Cytidine + ITP -> CMP + H+ + IDP  (cytosol)
   Genes: WP_027340177.1

4. Uridine kinase (ITP:Uridine), EC 2.7.1.48
   ITP + Uridine -> H+ + IDP + UMP  (cytosol)
   Genes: WP_027340177.1

Genes: WP_027338764.1, WP_027340177.1, WP_027340023.1

Subsystem: Pyrimidine metabolism